Ubiquinone and other terpenoid-quinone biosynthesis in Bacillus massilinigeriensis
Subsystem of 1805475.3 (emmamglass/ProbioticsAndWomensHealth), a genome-scale metabolic model of Bacillus massilinigeriensis. It holds 21 reactions and 29 genes.
The model file names no subsystems; reactions are grouped by the subsystem or pathway that their identifiers have in BiGG, VMH, KEGG or MetaCyc, so a group may be only a fragment of its pathway.
Gene identifiers with a prefix, such as tsv:DSM104635_03327, appear to be sequence matches in KEGG and can belong to other species.

reaction | equation | compartment | EC | gene rule | PMID
R05614 | S-Adenosyl-L-methionine + 2-Octaprenyl-3-methyl-5-hydroxy-6-methoxy-1,4-benzoquinone <-> S-Adenosyl-homocysteine + Ubiquinone-8 + 3 H+ | cytosol | 2.1.1.64 | tsv:DSM104635_03327 or bbat:Bdt_3527 or sphc:CVN68_11335 or dori:FH5T_20365 or asx:CDL62_03125 or vta:A0410 | -
S-Adenosyl-L-Methionine:3-(All-Trans-Octaprenyl)Benzene-1,2-Diol 2-O-Methyltransferase | 2-Octaprenyl-6-hydroxyphenol + S-Adenosyl-L-methionine <-> 2-Octaprenyl-6-methoxyphenol + S-Adenosyl-homocysteine + H+ | cytosol | 2.1.1.222 | tsv:DSM104635_03327 or bbat:Bdt_3527 or sphc:CVN68_11335 or dori:FH5T_20365 or asx:CDL62_03125 or vta:A0410 | -
S-Adenosyl-L-Methionine:3-Polyprenylcatechol 1-O-Methyltransferase; | 3-Polyprenylcatechol + S-Adenosyl-L-methionine <-> 2-Polyprenyl-6-methoxyphenol + S-Adenosyl-homocysteine + H+ | cytosol | 2.1.1.-, 2.1.1.222 | tsv:DSM104635_03327 or bbat:Bdt_3527 or sphc:CVN68_11335 or dori:FH5T_20365 or asx:CDL62_03125 or vta:A0410 | -
R08781 | 2-Polyprenyl-3-methyl-5-hydroxy-6-methoxy-1,4-benzoquinone + S-Adenosyl-L-methionine <-> Q + S-Adenosyl-homocysteine | cytosol | 2.1.1.114, 2.1.1.64 | tsv:DSM104635_03327 or bbat:Bdt_3527 or sphc:CVN68_11335 or dori:FH5T_20365 or asx:CDL62_03125 or vta:A0410 | -
R08774 | 2-Polyprenyl-6-methoxy-1,4-benzoquinone + S-Adenosyl-L-methionine <-> 2-Polyprenyl-3-methyl-6-methoxy-1,4-benzoquinone + S-Adenosyl-homocysteine + H+ | cytosol | 2.1.1.201 | gst:HW35_03355 or psac:PSM36_0785 | -
S-Adenosyl-L-Methione:Demethylmenaquinone Methyltransferase | 2dmmq7 + S-Adenosyl-L-methionine <-> S-Adenosyl-homocysteine + H+ + mql7 | cytosol | 2.1.1.163 | gst:HW35_03355 or psac:PSM36_0785 | -
S-adenosyl-L-methione:demethylmenaquinol methyltransferase | Demethylmenaquinol + S-Adenosyl-L-methionine <-> S-Adenosyl-homocysteine + H+ + Menaquinol | cytosol | 2.1.1.163 | gst:HW35_03355 or psac:PSM36_0785 | -
Nadh:Menaquinone Oxidoreductase | NADH + H+ + mql7 <-> NAD + Menaquinol | cytosol | 1.6.5.2 | spsy:AZE41_21320 or aat:D11S_1670 | -
4-Hydroxybenzoyl-CoA hydrolase | 4-Hydroxybenzoyl-CoA + H2O -> 4-Hydroxybenzoate + CoA + H+ | cytosol | 3.1.2.23 | pst:PSPTO_3976 or pol:Bpro_0588 or baco:OXB_0833 or mthd:A3224_03380 | -
rxn03397_c | 2-Octaprenyl-6-methoxy-1,4-benzoquinone + S-Adenosyl-L-methionine -> 2-Octaprenyl-3-methyl-6-methoxy-1,4-benzoquinone + S-Adenosyl-homocysteine + H+ | cytosol | 2.1.1.201 | gst:HW35_03355 or psac:PSM36_0785 | -
Tyrosine Transaminase | L-Tyrosine + 2-Oxoglutarate <-> p-hydroxyphenylpyruvate + L-Glutamate | cytosol | 2.6.1.1, 2.6.1.5, 2.6.1.57 | mdv:C5Q96_00430 or nmk:CHR53_18825 or bon:A361_19285 | -
Menf | Chorismate <-> Isochorismate | cytosol | 5.4.4.2, 5.4.99.6 | bon:A361_22885 | -
Sephchc Synthase | 2-Oxoglutarate + H+ + Isochorismate -> CO2 + 2-Succinyl-5-enolpyruvyl-6-hydroxy-3-cyclohexene-1-carboxylate | cytosol | 2.2.1.9 | bon:A361_22880 | -
5-Enolpyruvoyl-6-Hydroxy-2-Succinylcyclohex-3-Ene-1-Carboxylate Pyruvate-Lyase [(1R,6R)-6-Hydroxy-2-Succinylcyclohexa-2,4-Diene-1-Carboxylate-Forming] | 2-Succinyl-5-enolpyruvyl-6-hydroxy-3-cyclohexene-1-carboxylate -> Pyruvate + SHCHC | cytosol | 4.2.99.20 | bmet:BMMGA3_13695 | -
(1R,6R)-6-hydroxy-2-succinylcyclohexa-2,4-diene-1-carboxylate hydrolyase (2-succinylbenzoate-forming) | SHCHC -> Succinylbenzoate + H2O | cytosol | 4.2.1.113 | bacq:DOE78_19575 or lfu:HR49_09205 or acit:HPK19_02085 | -
O-Succinylbenzoate:CoA ligase (AMP-forming) | Succinylbenzoate + ATP + CoA -> Succinylbenzoyl-CoA + PPi + AMP + H+ | cytosol | 6.2.1.26 | bon:A361_22865 | -
Naphthoate Synthase | Succinylbenzoyl-CoA + H+ <-> 1,4-Dihydroxy-2-naphthoyl-CoA + H2O | cytosol | 4.1.3.36 | bcir:C2I06_12010 | -
1,4-dihydroxy-2-naphthoyl-CoA hydrolase | H2O + 1,4-Dihydroxy-2-naphthoyl-CoA -> CoA + H+ + 1-4-Dihydroxy-2-naphthoate | cytosol | 3.1.2.28 | baci:B1NLA3E_18575 or ney:NCS13_1_0163 | -
rxn04673 | 1-4-Dihydroxy-2-naphthoate + Phytyl diphosphate -> Demethylphylloquinone + CO2 + PPi + 2 H+ | cytosol | 2.5.1.- | bmet:BMMGA3_13710 | -
rxn04674 | Demethylphylloquinone + S-Adenosyl-L-methionine -> Vitamin K1 + S-Adenosyl-homocysteine + H+ | cytosol | 2.1.1.163 | gst:HW35_03355 or psac:PSM36_0785 | -
R08588 | Dehypoxanthine futalosine -> Cyclic de-hypoxanthine futalosine + 2 H+ | cytosol | 1.21.-.- | tts:Ththe16_1102 | -

Genes: tsv:DSM104635_03327, bbat:Bdt_3527, sphc:CVN68_11335, dori:FH5T_20365, asx:CDL62_03125, vta:A0410, pst:PSPTO_3976, pol:Bpro_0588, baco:OXB_0833, mthd:A3224_03380, bacq:DOE78_19575, lfu:HR49_09205, acit:HPK19_02085, bcir:C2I06_12010, gst:HW35_03355, psac:PSM36_0785, bmet:BMMGA3_13710, baci:B1NLA3E_18575, ney:NCS13_1_0163, mdv:C5Q96_00430, nmk:CHR53_18825, bon:A361_19285, spsy:AZE41_21320, aat:D11S_1670, bmet:BMMGA3_13695, bon:A361_22885, tts:Ththe16_1102, bon:A361_22880, bon:A361_22865